NAD(+) biosynthesis in Soehngenia longivitae

Class: Cofactor biosynthesis. Proteins placed by automatic annotation (unreviewed entries).

Sub-pathway: nicotinate D-ribonucleotide from nicotinate
Step 1 of 1: nicotinate phosphoribosyltransferase (EC 6.3.4.21). Genes: E4100_08895 (A0A4Z0D4L2)
  5-phospho-alpha-D-ribose 1-diphosphate + nicotinate + ATP + H2O = nicotinate beta-D-ribonucleotide + ADP + phosphate + diphosphate [RHEA:36163]

Sub-pathway: deamido-NAD(+) from nicotinate D-ribonucleotide
Step 1 of 1: nicotinate-nucleotide adenylyltransferase (EC 2.7.7.18). Genes: nadD (E4100_05865, A0A4Z0D5G4)
  nicotinate beta-D-ribonucleotide + ATP + H(+) = deamido-NAD(+) + diphosphate [RHEA:22860]

Sub-pathway: NAD(+) from deamido-NAD(+) (ammonia route)
Step 1 of 1: NAD(+) synthase (EC 6.3.1.5). Genes: nadE (E4100_06135, A0A4Z0D3D8)
  deamido-NAD(+) + NH4(+) + ATP = AMP + diphosphate + NAD(+) + H(+) [RHEA:21188]
